A KEGG organism pathway
Organism: Bradyrhizobium xenonodulans (Prokaryotes > Bacteria > Alphaproteobacteria > Bradyrhizobium)
Derived from the reference map by orthology, which does not show that the pathway is active here.
Only part of this genome's gene assignments is listed here.

Reactions:
- 2,5-Furandicarboxylate => 2-Furoate. 2,5-Furandicarboxylate <=> 2-Furoate + CO2 (R10213). Catalysed by 2,5-furandicarboxylate decarboxylase 1: I3J27_12845.

Name of this pathway: Furfural degradation - Bradyrhizobium xenonodulans
KEGG pathway bxn00365
Class: Metabolism > Xenobiotics biodegradation and metabolism
